Phospholipid metabolism in Thermodesulfovibrio yellowstonii DSM 11347

Class: Lipid metabolism. Proteins placed by automatic annotation (unreviewed entries).

Member: acyl phosphate:glycerol-3-phosphate acyltransferase (EC 2.3.1.275). Genes: plsY (THEYE_A0221, B5YI04)
  an acyl phosphate + sn-glycerol 3-phosphate = a 1-acyl-sn-glycero-3-phosphate + phosphate [RHEA:34075]
